L-valine biosynthesis in Ewingella americana ATCC 33852

Class: Amino-acid biosynthesis. Proteins placed by automatic annotation (unreviewed entries).

Sub-pathway: L-valine from pyruvate
Step 1 of 4: acetolactate synthase (EC 2.2.1.6). Genes: ilvG (GEAM_3798, A0A085G398), ilvI (GEAM_0263, A0A085GPZ2), GEAM_0264 (A0A085GPZ3)
  2 pyruvate + H(+) = (2S)-2-acetolactate + CO2 [RHEA:25249]
Step 2 of 4: ketol-acid reductoisomerase (NADP(+)) (EC 1.1.1.86); ketol-acid reductoisomerase [NAD(P)(+)] (EC 1.1.1.383). Genes: ilvC (GEAM_3804, A0A085G3A4)
  (2R)-2,3-dihydroxy-3-methylbutanoate + NADP(+) = (2S)-2-acetolactate + NADPH + H(+) [RHEA:22068]
  (2R,3R)-2,3-dihydroxy-3-methylpentanoate + NADP(+) = (S)-2-ethyl-2-hydroxy-3-oxobutanoate + NADPH + H(+) [RHEA:13493]
Step 3 of 4: dihydroxy-acid dehydratase (EC 4.2.1.9). Genes: ilvD (GEAM_3801, A0A085G3A1)
  (2R)-2,3-dihydroxy-3-methylbutanoate = 3-methyl-2-oxobutanoate + H2O [RHEA:24809]
  (2R,3R)-2,3-dihydroxy-3-methylpentanoate = (S)-3-methyl-2-oxopentanoate + H2O [RHEA:27694]
Step 4 of 4: branched-chain-amino-acid transaminase (EC 2.6.1.42). Genes: ilvE (GEAM_3800, A0A085G3A0)
  L-valine + 2-oxoglutarate = 3-methyl-2-oxobutanoate + L-glutamate [RHEA:24813]
  L-leucine + 2-oxoglutarate = 4-methyl-2-oxopentanoate + L-glutamate [RHEA:18321]
  L-isoleucine + 2-oxoglutarate = (S)-3-methyl-2-oxopentanoate + L-glutamate [RHEA:24801]
